Lysine biosynthesis - Corynebacterium phocae
KEGG pathway cpho00300
Organism: Corynebacterium phocae (Prokaryotes > Bacteria > Actinomycetota > Corynebacterium)
The steps and any description are KEGG's general ones. This genome's genes are matched to them by orthology.
Class: Metabolism > Amino acid metabolism

[Lysine biosynthesis, succinyl-DAP pathway, aspartate => lysine (module M00016, complete in this genome)]
(1) L-Aspartate => 4-Phospho-L-aspartate. ATP + L-Aspartate <=> ADP + 4-Phospho-L-aspartate (R00480, EC 2.7.2.4). Catalysed by aspartate kinase: CPHO_01025.
(2) 4-Phospho-L-aspartate => L-Aspartate 4-semialdehyde. L-Aspartate 4-semialdehyde + Orthophosphate + NADP+ <=> 4-Phospho-L-aspartate + NADPH + H+ (R02291, EC 1.2.1.11). Catalysed by aspartate-semialdehyde dehydrogenase: CPHO_01030.
(3) L-Aspartate 4-semialdehyde => (2S,4S)-4-Hydroxy-2,3,4,5-tetrahydrodipicolinate. L-Aspartate 4-semialdehyde + Pyruvate <=> (2S,4S)-4-Hydroxy-2,3,4,5-tetrahydrodipicolinate + H2O (R10147, EC 4.3.3.7). Catalysed by 4-hydroxy-tetrahydrodipicolinate synthase: CPHO_04320, CPHO_04975.
(4) (2S,4S)-4-Hydroxy-2,3,4,5-tetrahydrodipicolinate => 2,3,4,5-Tetrahydrodipicolinate. 2,3,4,5-Tetrahydrodipicolinate + NAD+ + H2O <=> (2S,4S)-4-Hydroxy-2,3,4,5-tetrahydrodipicolinate + NADH + H+ (R04198, EC 1.17.1.8). Catalysed by 4-hydroxy-tetrahydrodipicolinate reductase: CPHO_04965. Alternatively: 2,3,4,5-Tetrahydrodipicolinate + NADP+ + H2O <=> (2S,4S)-4-Hydroxy-2,3,4,5-tetrahydrodipicolinate + NADPH + H+ (R04199, EC 1.17.1.8). Catalysed by 4-hydroxy-tetrahydrodipicolinate reductase: CPHO_04965.
(5) 2,3,4,5-Tetrahydrodipicolinate => N-Succinyl-2-L-amino-6-oxoheptanedioate. Succinyl-CoA + 2,3,4,5-Tetrahydrodipicolinate + H2O <=> CoA + N-Succinyl-2-L-amino-6-oxoheptanedioate (R04365, EC 2.3.1.117). Catalysed by 2,3,4,5-tetrahydropyridine-2,6-dicarboxylate N-succinyltransferase: CPHO_07880.
(6) N-Succinyl-2-L-amino-6-oxoheptanedioate <=> N-Succinyl-LL-2,6-diaminoheptanedioate. N-Succinyl-LL-2,6-diaminoheptanedioate + 2-Oxoglutarate <=> N-Succinyl-2-L-amino-6-oxoheptanedioate + L-Glutamate (R04475, EC 2.6.1.17). Catalysed by acetylornithine/N-succinyldiaminopimelate aminotransferase: argD (CPHO_06425).
(7) N-Succinyl-LL-2,6-diaminoheptanedioate => LL-2,6-Diaminoheptanedioate. N-Succinyl-LL-2,6-diaminoheptanedioate + H2O <=> Succinate + LL-2,6-Diaminoheptanedioate (R02734, EC 3.5.1.18). Catalysed by succinyl-diaminopimelate desuccinylase: CPHO_07870.
(8) LL-2,6-Diaminoheptanedioate <=> meso-2,6-Diaminoheptanedioate (R02735, EC 5.1.1.7). Catalysed by diaminopimelate epimerase: CPHO_05105.
(9) meso-2,6-Diaminoheptanedioate => L-Lysine. meso-2,6-Diaminoheptanedioate <=> L-Lysine + CO2 (R00451, EC 4.1.1.20). Catalysed by diaminopimelate decarboxylase: CPHO_07640.

[Further reactions]
  meso-2,6-Diaminoheptanedioate => UDP-N-acetylmuramoyl-L-alanyl-gamma-D-glutamyl-meso-2,6-diaminopimelate. ATP + UDP-N-acetylmuramoyl-L-alanyl-D-glutamate + meso-2,6-Diaminoheptanedioate <=> ADP + Orthophosphate + UDP-N-acetylmuramoyl-L-alanyl-gamma-D-glutamyl-meso-2,6-diaminopimelate (R02788, EC 6.3.2.13). Catalysed by UDP-N-acetylmuramoyl-L-alanyl-D-glutamate--2,6-diaminopimelate ligase: CPHO_04220.
  UDP-N-acetylmuramoyl-L-alanyl-gamma-D-glutamyl-meso-2,6-diaminopimelate => UDP-N-acetylmuramoyl-L-alanyl-D-glutamyl-6-carboxy-L-lysyl-D-alanyl-D-alanine. ATP + UDP-N-acetylmuramoyl-L-alanyl-gamma-D-glutamyl-meso-2,6-diaminopimelate + D-Alanyl-D-alanine <=> ADP + Orthophosphate + UDP-N-acetylmuramoyl-L-alanyl-D-glutamyl-6-carboxy-L-lysyl-D-alanyl-D-alanine (R04617, EC 6.3.2.10). Catalysed by UDP-N-acetylmuramoyl-tripeptide--D-alanyl-D-alanine ligase: CPHO_04225.
  L-Homoserine <=> L-Aspartate 4-semialdehyde. L-Homoserine + NAD+ <=> L-Aspartate 4-semialdehyde + NADH + H+ (R01773, EC 1.1.1.3). Catalysed by homoserine dehydrogenase: CPHO_07625.
  L-Homoserine <=> L-Aspartate 4-semialdehyde. L-Homoserine + NADP+ <=> L-Aspartate 4-semialdehyde + NADPH + H+ (R01775, EC 1.1.1.3). Catalysed by homoserine dehydrogenase: CPHO_07625.

[Modules complete in this genome]
  Lysine biosynthesis, succinyl-DAP pathway, aspartate => lysine (M00016)
